# Aminoacyl-tRNA biosynthesis - Nostoc flagelliforme
KEGG pathway nfl00970
Organism: Nostoc flagelliforme (Prokaryotes > Bacteria > Cyanobacteriota > Nostoc)
Genes are placed on KEGG's reference pathway by orthology. The organism may not use every step.
Class: Genetic Information Processing > Translation

## Reactions
- L-Tyrosine => L-Tyrosyl-tRNA(Tyr). ATP + L-Tyrosine + tRNA(Tyr) <=> AMP + Diphosphate + L-Tyrosyl-tRNA(Tyr) (R02918, EC 6.1.1.1). Catalysed by tyrosyl-tRNA synthetase: COO91_04544.
- L-Alanine => L-Alanyl-tRNA. ATP + L-Alanine + tRNA(Ala) <=> AMP + Diphosphate + L-Alanyl-tRNA (R03038, EC 6.1.1.7). Catalysed by alanyl-tRNA synthetase: COO91_07606.
- L-Arginine => L-Arginyl-tRNA(Arg). ATP + L-Arginine + tRNA(Arg) <=> AMP + Diphosphate + L-Arginyl-tRNA(Arg) (R03646, EC 6.1.1.19). Catalysed by arginyl-tRNA synthetase: COO91_04256.
- L-Asparagine => L-Asparaginyl-tRNA(Asn). ATP + L-Asparagine + tRNA(Asn) <=> AMP + Diphosphate + L-Asparaginyl-tRNA(Asn) (R03648, EC 6.1.1.22). Catalysed by asparaginyl-tRNA synthetase: COO91_02331.
- L-Asparaginyl-tRNA(Asn) => L-Aspartyl-tRNA(Asn). L-Asparaginyl-tRNA(Asn) + L-Glutamate + Orthophosphate + ADP <=> L-Aspartyl-tRNA(Asn) + L-Glutamine + ATP + H2O (R04212, EC 6.3.5.6). Catalysed by aspartyl-tRNA(Asn)/glutamyl-tRNA(Gln) amidotransferase subunit A: COO91_00751; aspartyl-tRNA(Asn)/glutamyl-tRNA(Gln) amidotransferase subunit B: COO91_06176; aspartyl-tRNA(Asn)/glutamyl-tRNA(Gln) amidotransferase subunit C: COO91_03278.
- L-Cysteine => L-Cysteinyl-tRNA(Cys). ATP + L-Cysteine + tRNA(Cys) <=> AMP + Diphosphate + L-Cysteinyl-tRNA(Cys) (R03650, EC 6.1.1.16). Catalysed by cysteinyl-tRNA synthetase: COO91_04444.
- Glutaminyl-tRNA => L-Glutamyl-tRNA(Gln). Glutaminyl-tRNA + L-Glutamate + Orthophosphate + ADP <=> L-Glutamyl-tRNA(Gln) + L-Glutamine + ATP + H2O (R03905, EC 6.3.5.7). Catalysed by aspartyl-tRNA(Asn)/glutamyl-tRNA(Gln) amidotransferase subunit A: COO91_00751; aspartyl-tRNA(Asn)/glutamyl-tRNA(Gln) amidotransferase subunit B: COO91_06176; aspartyl-tRNA(Asn)/glutamyl-tRNA(Gln) amidotransferase subunit C: COO91_03278.
- Glycine => Glycyl-tRNA(Gly). ATP + Glycine + tRNA(Gly) <=> AMP + Diphosphate + Glycyl-tRNA(Gly) (R03654, EC 6.1.1.14). Catalysed by glycyl-tRNA synthetase alpha chain: COO91_05383; glycyl-tRNA synthetase beta chain: COO91_04262.
- L-Histidine => L-Histidyl-tRNA(His). ATP + L-Histidine + tRNA(His) <=> AMP + Diphosphate + L-Histidyl-tRNA(His) (R03655, EC 6.1.1.21). Catalysed by histidyl-tRNA synthetase: COO91_07203.
- L-Isoleucine => L-Isoleucyl-tRNA(Ile). ATP + L-Isoleucine + tRNA(Ile) <=> AMP + Diphosphate + L-Isoleucyl-tRNA(Ile) (R03656, EC 6.1.1.5). Catalysed by isoleucyl-tRNA synthetase: COO91_00344.
- L-Leucine => L-Leucyl-tRNA. ATP + L-Leucine + tRNA(Leu) <=> AMP + Diphosphate + L-Leucyl-tRNA (R03657, EC 6.1.1.4). Catalysed by leucyl-tRNA synthetase: COO91_05808.
- L-Lysine => L-Lysyl-tRNA. ATP + L-Lysine + tRNA(Lys) <=> AMP + Diphosphate + L-Lysyl-tRNA (R03658, EC 6.1.1.6). Catalysed by lysyl-tRNA synthetase, class II: COO91_02649.
- L-Methionine => L-Methionyl-tRNA. ATP + L-Methionine + tRNA(Met) <=> AMP + Diphosphate + L-Methionyl-tRNA (R03659, EC 6.1.1.10). Catalysed by methionyl-tRNA synthetase: COO91_04931.
- L-Methionyl-tRNA + 10-Formyltetrahydrofolate <=> Tetrahydrofolate + N-Formylmethionyl-tRNA (R03940, EC 2.1.2.9). Catalysed by methionyl-tRNA formyltransferase: COO91_05341.
- L-Phenylalanine => L-Phenylalanyl-tRNA(Phe). ATP + L-Phenylalanine + tRNA(Phe) <=> AMP + Diphosphate + L-Phenylalanyl-tRNA(Phe) (R03660, EC 6.1.1.20). Catalysed by phenylalanyl-tRNA synthetase alpha chain: COO91_02240; phenylalanyl-tRNA synthetase beta chain: COO91_02164.
- L-Proline => L-Prolyl-tRNA(Pro). ATP + L-Proline + tRNA(Pro) <=> AMP + Diphosphate + L-Prolyl-tRNA(Pro) (R03661, EC 6.1.1.15). Catalysed by prolyl-tRNA synthetase: COO91_05467.
- L-Serine => L-Seryl-tRNA(Ser). ATP + L-Serine + tRNA(Ser) <=> AMP + Diphosphate + L-Seryl-tRNA(Ser) (R03662, EC 6.1.1.11). Catalysed by seryl-tRNA synthetase: COO91_04334.
- L-Threonine => L-Threonyl-tRNA(Thr). ATP + L-Threonine + tRNA(Thr) <=> AMP + Diphosphate + L-Threonyl-tRNA(Thr) (R03663, EC 6.1.1.3). Catalysed by threonyl-tRNA synthetase: COO91_01651.
- L-Tryptophan => L-Tryptophanyl-tRNA(Trp). ATP + L-Tryptophan + tRNA(Trp) <=> AMP + Diphosphate + L-Tryptophanyl-tRNA(Trp) (R03664, EC 6.1.1.2). Catalysed by tryptophanyl-tRNA synthetase: COO91_08951.
- L-Valine => L-Valyl-tRNA(Val). ATP + L-Valine + tRNA(Val) <=> AMP + Diphosphate + L-Valyl-tRNA(Val) (R03665, EC 6.1.1.9). Catalysed by valyl-tRNA synthetase: COO91_08804.
- L-Aspartate => L-Aspartyl-tRNA(Asp). tRNA(Asp) + L-Aspartate + ATP <=> L-Aspartyl-tRNA(Asp) + Diphosphate + AMP (R05577, EC 6.1.1.12). Catalysed by aspartyl-tRNA synthetase: COO91_05270.
- L-Glutamate => L-Glutamyl-tRNA(Glu). tRNA(Glu) + L-Glutamate + ATP <=> L-Glutamyl-tRNA(Glu) + Diphosphate + AMP (R05578, EC 6.1.1.17). Catalysed by glutamyl-tRNA synthetase: COO91_03539.
- L-Serine => L-Seryl-tRNA(Sec). ATP + L-Serine + tRNA(Sec) <=> AMP + Diphosphate + L-Seryl-tRNA(Sec) (R08218, EC 6.1.1.11). Catalysed by seryl-tRNA synthetase: COO91_04334.

## Other genes on the map
- COO91_t01: tRNA-Ala [K14218]
- COO91_t17: tRNA-Ala [K14218]
- COO91_t19: tRNA-Ala [K14218]
- COO91_t53: tRNA-Ala [K14218]
- COO91_t60: tRNA-Ala [K14218]
- COO91_t65: tRNA-Ala [K14218]
- COO91_t10: tRNA-Arg [K14219]
- COO91_t39: tRNA-Arg [K14219]
- COO91_t49: tRNA-Arg [K14219]
- COO91_t52: tRNA-Arg [K14219]
- COO91_t63: tRNA-Arg [K14219]
- COO91_t66: tRNA-Arg [K14219]
- COO91_t71: tRNA-Arg [K14219]
- COO91_t37: tRNA-Asn [K14220]
- COO91_t57: tRNA-Asn [K14220]
- COO91_t25: tRNA-Asp [K14221]
- COO91_t47: tRNA-Asp [K14221]
- COO91_t72: tRNA-Asp [K14221]
- COO91_t05: tRNA-Cys [K14222]
- COO91_t45: tRNA-Cys [K14222]
- COO91_t70: tRNA-Cys [K14222]
- COO91_t28: tRNA-Gln [K14223]
- COO91_t35: tRNA-Gln [K14223]
- COO91_t36: tRNA-Gln [K14223]
- COO91_t42: tRNA-Glu [K14224]
- COO91_t46: tRNA-Glu [K14224]
- COO91_t48: tRNA-Glu [K14224]
- COO91_t09: tRNA-Gly [K14225]
- COO91_t29: tRNA-Gly [K14225]
- COO91_t62: tRNA-Gly [K14225]
- COO91_t68: tRNA-Gly [K14225]
- COO91_t56: tRNA-His [K14226]
- COO91_t64: tRNA-His [K14226]
- COO91_t02: tRNA-Ile [K14227]
- COO91_t54: tRNA-Ile [K14227]
- COO91_t18: tRNA-Leu [K14228]
- COO91_t21: tRNA-Leu [K14228]
- COO91_t26: tRNA-Leu [K14228]
- COO91_t27: tRNA-Leu [K14228]
- COO91_t34: tRNA-Leu [K14228]
- COO91_t14: tRNA-Lys [K14229]
- COO91_t22: tRNA-Lys [K14229]
- COO91_t32: tRNA-Lys [K14229]
- COO91_t44: tRNA-Met [K14230]
- COO91_t50: tRNA-Met [K14230]
- COO91_t59: tRNA-Met [K14230]
- COO91_t61: tRNA-Met [K14230]
- COO91_t69: tRNA-Met [K14230]
- COO91_t23: tRNA-Phe [K14231]
- COO91_t03: tRNA-Pro [K14232]
- COO91_t30: tRNA-Pro [K14232]
- COO91_t33: tRNA-Pro [K14232]
- COO91_t51: tRNA-Pro [K14232]
- COO91_t13: tRNA-Ser [K14233]
- COO91_t24: tRNA-Ser [K14233]
- COO91_t31: tRNA-Ser [K14233]
- COO91_t40: tRNA-Ser [K14233]
- COO91_t55: tRNA-Ser [K14233]
- COO91_t11: tRNA-Thr [K14234]
- COO91_t15: tRNA-Thr [K14234]
- COO91_t58: tRNA-Thr [K14234]
- COO91_t16: tRNA-Trp [K14235]
- COO91_t43: tRNA-Trp [K14235]
- COO91_t12: tRNA-Tyr [K14236]
- COO91_t41: tRNA-Tyr [K14236]
- COO91_t04: tRNA-Val [K14237]
- COO91_t20: tRNA-Val [K14237]
- COO91_t67: tRNA-Val [K14237]
